Carbohydrate-active enzymes of one genome, by CAZy family (locus or protein name [GenBank protein]).
Glycoside Hydrolases (GH) in 7 proteins; GlycosylTransferases (GT) in 15 proteins; Carbohydrate Esterases (CE) in 1 proteins; Carbohydrate-Binding Modules (CBM) in 3 proteins

GH3 (1): KLA1_04295 (NagZ) [XBA62210.1]
GH23+CBM50+CBM50 (1): KLA1_06485 [XBA62610.1]
GH31 (1): KLA1_06040 [XBA62530.1]
GH102 (1): KLA1_01045 [XBA63032.1]
GH103 (1): KLA1_02590 [XBA63315.1]
GHnc (2): KLA1_04140 [XBA62180.1]; KLA1_03930 (MltG) [XBA62139.1]
GT1 (1): KLA1_02945 [XBA63381.1]
GT4 (3): KLA1_01920 [XBA63191.1]; KLA1_01900 [XBA63187.1]; KLA1_01880 [XBA63183.1]
GT9 (2): KLA1_00260 (WaaC) [XBA62878.1]; KLA1_04090 [XBA62170.1]
GT19 (1): KLA1_03870 (LpxB) [XBA62127.1]
GT28 (1): KLA1_06100 (MurG) [XBA62542.1]
GT30 (1): KLA1_00265 [XBA62879.1]
GT51 (1): KLA1_07080 [XBA62721.1]
GT104 (1): KLA1_02905 (EarP) [XBA63373.1]
GT119 (2): KLA1_00780 (RodA) [XBA62980.1]; KLA1_06105 (FtsW) [XBA62543.1]
GT121 (1): KLA1_05785 [XBA62487.1]
GTnc (1): KLA1_03485 [XBA63482.1]
CE11 (1): KLA1_06070 (LpxC) [XBA62536.1]
CBM50 (2): KLA1_01480 (LysM) [XBA63110.1]; KLA1_04545 [XBA62258.1]

This is Taylorella equigenitalis CAPM 6344.